# Streptomycin biosynthesis - Methanothermobacter sp. THM-1
KEGG pathway mthm00521
Organism: Methanothermobacter sp. THM-1 (Prokaryotes > Archaea > Methanobacteriota > Methanothermobacter)
Derived from the reference map by orthology, which does not show that the pathway is active here.
Class: Metabolism > Biosynthesis of other secondary metabolites

Streptomycin is an aminocyclitol-aminoglycoside antibiotic produced by Streptomyces griseus. Streptomycin consists of aminocyclitol (streptidine), 6-deoxyhexose (streptose), and N-methyl-L-glucosamine moieties, which are formed by independent biosynthetic pathways. All of the moieties are derived from D-glucose. The streptidine moiety is synthesized via myo-inositol, which is then oxidized at C-1 and transaminated to give scyllo-inosamine. After phosphorylation, the compound is transamidinated by arginine. The same procedure is repeated at the C-3 position. The streptose moiety is made from D-glucose via a dTDP-glucose pathway. The exact biosynthetic route for the N-methyl-L-glucosamine moiety is unknown, though the biosynthetic gene cluster have been proposed.

## dTDP-L-Rha biosynthesis, Glc-1P => dTDP-L-Rha (module M00793, partly present)
1) D-Glucose 1-phosphate => dTDP-glucose. dTTP + D-Glucose 1-phosphate <=> Diphosphate + dTDP-glucose (R02328, EC 2.7.7.24). Catalysed by UDP-N-acetylglucosamine diphosphorylase / glucose-1-phosphate thymidylyltransferase / UDP-N-acetylgalactosamine diphosphorylase / glucosamine-1-phosphate N-acetyltransferase / galactosamine-1-phosphate N-acetyltransferase: FZP57_00570.
2) dTDP-glucose => dTDP-4-oxo-6-deoxy-D-glucose. dTDP-glucose <=> dTDP-4-oxo-6-deoxy-D-glucose + H2O (R06513, EC 4.2.1.46). Catalysed by dTDP-glucose 4,6-dehydratase: rfbB (FZP57_01505), FZP57_03645.
3) dTDP-4-oxo-6-deoxy-D-glucose <=> dTDP-4-dehydro-beta-L-rhamnose (R06514, EC 5.1.3.13). Catalysed by dTDP-4-dehydrorhamnose 3,5-epimerase: rfbC (FZP57_01510).
4) dTDP-4-dehydro-beta-L-rhamnose => dTDP-L-rhamnose. dTDP-L-rhamnose + NADP+ <=> dTDP-4-dehydro-beta-L-rhamnose + NADPH + H+ (R02777, EC 1.1.1.133). Catalysed by dTDP-4-dehydrorhamnose reductase: rfbD (FZP57_01520).

## Further reactions
  D-Glucose 1-phosphate <=> D-Glucose 6-phosphate (R08639, EC 5.4.2.2). Catalysed by phosphomannomutase / phosphoglucomutase: FZP57_01385, glmM (FZP57_00545).
  D-Glucose 6-phosphate <=> 1D-myo-Inositol 3-phosphate (R07324, EC 5.5.1.4). Catalysed by myo-inositol-1-phosphate synthase: FZP57_07160.
  1D-myo-Inositol 3-phosphate => myo-Inositol. 1D-myo-Inositol 3-phosphate + H2O <=> myo-Inositol + Orthophosphate (R01187, EC 3.1.3.25). Catalysed by myo-inositol-1(or 4)-monophosphatase: FZP57_05920.

## Compounds on the reference map, across all species
D-Glucose; D-Glucose 6-phosphate; D-Glucose 1-phosphate; myo-Inositol; Streptomycin; dTDP-4-dehydro-beta-L-rhamnose; 2,4,6/3,5-Pentahydroxycyclohexanone; dTDP-glucose; Streptidine 6-phosphate; Streptomycin 6-phosphate; 1-Amino-1-deoxy-scyllo-inositol; Dihydrostreptomycin 6-phosphate; 1-Amino-1-deoxy-scyllo-inositol 4-phosphate; 1-Guanidino-1-deoxy-scyllo-inositol 4-phosphate; 1D-1-Guanidino-3-amino-1,3-dideoxy-scyllo-inositol; dTDP-L-rhamnose; dTDP-L-dihydrostreptose; 1D-myo-Inositol 3-phosphate; 1-Guanidino-1-deoxy-scyllo-inositol; 1D-1-Guanidino-1-deoxy-3-dehydro-scyllo-inositol; O-(1->4)-alpha-L-Dihydrostreptosyl-streptidine 6-phosphate; NDP-N-methyl-L-glucosamine; N1-Amidinostreptamine 6-phosphate; dTDP-4-oxo-6-deoxy-D-glucose

## Related pathways
  Polyketide sugar unit biosynthesis
